# Phytohormone action > strigolactone > perception and signal transduction

Organism: Utricularia gibba
Source: MapMan bin assignment (PLAZA 5.0)

Phytohormone action > strigolactone > perception and signal transduction > signal transducer (MAX2) (2):
unitig_85.g27373 unitig_85.g27374

Phytohormone action > strigolactone > perception and signal transduction > signal modulator (SMXL) (3):
unitig_749.g13575 unitig_26.g9452 unitig_699.g19408

Phytohormone action > strigolactone > perception and signal transduction > signal transducer (KUF1) (1):
- unitig_747.g21374

Identifier: 11.9.2
Parent bin: Phytohormone action > strigolactone
Child terms with annotated genes: Phytohormone action > strigolactone > perception and signal transduction > signal transducer (MAX2) (2); Phytohormone action > strigolactone > perception and signal transduction > signal modulator (SMXL) (3); Phytohormone action > strigolactone > perception and signal transduction > signal transducer (KUF1) (1)
